Vegetative structure development

Organism: Camelina sativa
Source: Plant Reactome R-CST-9031670; GO: developmental vegetative growth (GO:0080186)

Inferred computationally, by protein orthology, from the curated rice pathway; names of forms and residue numbers follow that pathway's proteins.

Part of: Growth and developmental processes
Child pathways:
- Root structure development

Members (sub-pathways included) (158): Csa01g041300, Csa02g007570, Csa02g075850, Csa03g007390, Csa03g030400, Csa03g038550, Csa05g006500, Csa05g021380, Csa05g033380, Csa05g081480, Csa05g095070, Csa06g019540, Csa06g024520, Csa06g050120, Csa07g001940, Csa07g005310, Csa07g007410, Csa07g012830, Csa07g028290, Csa07g029480, Csa07g039880, Csa07g051310, Csa07g064300, Csa08g050130, Csa09g075360, Csa10g008280, Csa10g016090, Csa11g005300, Csa11g009050, Csa11g017510, Csa11g069810, Csa11g074480, Csa11g088530, Csa12g009750, Csa14g007370, Csa14g044280, Csa15g009270, Csa15g041850, Csa16g001640, Csa16g007220, Csa16g022770, Csa16g022930, Csa16g027330, Csa17g035890, Csa17g059430, Csa17g064780, Csa17g079220, Csa17g090560, Csa17g094500, Csa18g033300, Csa18g041910, Csa19g033430, Csa19g040580, Csa19g057760, Csa20g072120, EXPA18, LOC104699069, LOC104699584, LOC104701863, LOC104703936, LOC104705858, LOC104705961, LOC104707845, LOC104708968, LOC104711019, LOC104711037, LOC104711592, LOC104712884, LOC104713556, LOC104714198, LOC104714640, LOC104716156, LOC104718979, LOC104719958, LOC104721994, LOC104723748, LOC104726599, LOC104727340, LOC104729179, LOC104729539, LOC104730721, LOC104731642, LOC104731693, LOC104732189, LOC104734181, LOC104735406, LOC104735599, LOC104735702, LOC104736951, LOC104737367, LOC104737477, LOC104737514, LOC104738943, LOC104739902, LOC104740971, LOC104741330, LOC104742064, LOC104742680, LOC104742705, LOC104743357, LOC104744583, LOC104745505, LOC104745982, LOC104746546, LOC104747090, LOC104747199, LOC104747653, LOC104749051, LOC104749362, LOC104749855, LOC104751044, LOC104751126, LOC104751768, LOC104754557, LOC104754751, LOC104755525, LOC104756087, LOC104756528, LOC104756612, LOC104757783, LOC104758515, LOC104760482, LOC104760816, LOC104761863, LOC104762874, LOC104764104, LOC104764475, LOC104765490, LOC104766012, LOC104766459, LOC104768342, LOC104769821, LOC104769951, LOC104770883, LOC104771499, LOC104775871, LOC104776388, LOC104777476, LOC104778075, LOC104778118, LOC104780387, LOC104780397, LOC104780875, LOC104781417, LOC104782527, LOC104782914, LOC104782917, LOC104784960, LOC104785357, LOC104786276, LOC104787532, LOC104788038, LOC104788233, LOC104788631, LOC104790188, LOC104790806, LOC104792911, LOC104793318